Organism: Cucumis sativus

Inferred computationally, by protein orthology, from the curated rice pathway; names of forms and residue numbers follow that pathway's proteins.

Steps, following the curated links (steps without a link are placed after those that make their inputs):

Step 1: NADPH + L-Lys + alpha-ketoglutarate-----> SACN + H2O + NADP+
Inputs: 2OG [mitochondrial matrix] + L-Lys [mitochondrial matrix] + NADPH [mitochondrial matrix]
Outputs: H2O + NADP+ [mitochondrial matrix] + SACN [mitochondrial matrix]
Enzyme or catalyst: LOC101214976 [mitochondrion], saccharopine dehydrogenase (NADP+, L-lysine-forming) activity (EC 1.5.1.8)
Where:
  2OG = 2-oxoglutarate(2-)
  L-Lys = L-lysinium(1+)
  SACN = L-saccharopinate(1-)

Step 2: Saccharopine ---> 2-aminoadipate-6-semialdehyde
Inputs: H2O + SACN [plastid] + NAD+ [plastid stroma]
Outputs: 2-aminoadipate-6-semialdehyde [plastid] + L-Glu [plastid stroma] + NADH [plastid stroma]
Enzyme or catalyst: Csa_6G434350 [plastid], saccharopine dehydrogenase (NAD+, L-glutamate-forming) activity (EC 1.5.1.9)
Where:
  2-aminoadipate-6-semialdehyde = allysine
  L-Glu = L-glutamate(1-)

Step 3: 2-aminoadipate-6-semialdehyde + NAD + H2O ---> alpha-aminoadipate + NADH
Inputs: H2O + 2-aminoadipate-6-semialdehyde [mitochondrial matrix] + NAD+ [mitochondrial matrix]
Outputs: alpha-aminoadipate [mitochondrial matrix] + NADH [mitochondrial matrix]
Enzyme or catalyst: LOC101205436 [mitochondrial matrix], L-aminoadipate-semialdehyde dehydrogenase [NAD(P)+] activity (EC 1.2.1.31)
Where:
  alpha-aminoadipate = 2-aminoadipic acid

Step 4: 2-ketoadipate + lipoamide ---> S-glutaryldihydroliopamide + CO2
Inputs: 2-OA + LIPAM
Outputs: S-glutaryldihydrolipoamide + CO2
Takes place in: mitochondrial matrix
Enzyme or catalyst: Homologues of 2-oxoglutarate dehydrogenase E1 component, oxoglutarate dehydrogenase (succinyl-transferring) activity (EC 1.2.4.2)
Where:
  2-OA = 2-oxoadipate(2-)
  LIPAM = lipoamide
  S-glutaryldihydrolipoamide = S(8)-glutaryldihydrolipoamide
  Homologues of 2-oxoglutarate dehydrogenase E1 component = any of LOC101222022, LOC101208883
Next: step 5

Step 5: S-glutaryldihydrolipoamide + succinyl-CoA ----> Glutaryl-CoA + S-succinyldihydrolipoamide
Inputs: S-glutaryldihydrolipoamide + SUCC-CoA
Outputs: S-succinyldihydrolipoamide + GL-CoA
Takes place in: mitochondrial matrix
Enzyme or catalyst: Csa_7G212650, dihydrolipoyllysine-residue succinyltransferase activity (EC 2.3.1.61)
Where:
  SUCC-CoA = succinyl-CoA(5-)
  S-succinyldihydrolipoamide = S(8)-succinyldihydrolipoamide
  GL-CoA = glutaryl-CoA(5-)

Participating genes (6): Csa_6G434350, Csa_7G212650, LOC101205436, LOC101208883, LOC101214976, LOC101222022

These steps make up the pathway: Lysine degradation II
Plant Reactome R-CSA-1119365

Part of: Amino acid catabolism